A KEGG organism pathway
Organism: Micromonospora aurantiaca (Prokaryotes > Bacteria > Actinomycetota > Micromonospora)
Genes are placed on KEGG's reference pathway by orthology. The organism may not use every step.

Reaction sequence 1
Step 1: Acetyl-CoA + Oxaloacetate <=> Citrate. Citrate + CoA <=> Acetyl-CoA + H2O + Oxaloacetate (R00351, EC 2.3.3.1). Catalysed by citrate synthase: Micau_0515, Micau_2847.
Step 2: Citrate <=> Isocitrate. Citrate <=> cis-Aconitate + H2O (R01325, EC 4.2.1.3). Catalysed by aconitate hydratase: Micau_4271. Then: Isocitrate <=> cis-Aconitate + H2O (R01900, EC 4.2.1.3). Catalysed by aconitate hydratase: Micau_4271. Alternatively: Citrate <=> Isocitrate (R01324, EC 4.2.1.3). Catalysed by aconitate hydratase: Micau_4271.
Step 3: Isocitrate => 2-Oxoglutarate. Isocitrate + NADP+ <=> Oxalosuccinate + NADPH + H+ (R01899, EC 1.1.1.42). Catalysed by isocitrate dehydrogenase: Micau_5381. Then: Oxalosuccinate <=> 2-Oxoglutarate + CO2 (R00268, EC 1.1.1.42). Catalysed by isocitrate dehydrogenase: Micau_5381. Alternatively: Isocitrate + NADP+ <=> 2-Oxoglutarate + CO2 + NADPH + H+ (R00267, EC 1.1.1.42). Catalysed by isocitrate dehydrogenase: Micau_5381.
Step 4: 2-Oxoglutarate + Enzyme N6-(lipoyl)lysine => [Dihydrolipoyllysine-residue succinyltransferase] S-succinyldihydrolipoyllysine. 2-Oxoglutarate + Thiamin diphosphate <=> 3-Carboxy-1-hydroxypropyl-ThPP + CO2 (R00621, EC 1.2.4.2). Catalysed by multifunctional 2-oxoglutarate metabolism enzyme: Micau_5222. Then: 3-Carboxy-1-hydroxypropyl-ThPP + Enzyme N6-(lipoyl)lysine <=> [Dihydrolipoyllysine-residue succinyltransferase] S-succinyldihydrolipoyllysine + Thiamin diphosphate (R03316, EC 1.2.4.2). Catalysed by multifunctional 2-oxoglutarate metabolism enzyme: Micau_5222. Alternatively: 2-Oxoglutarate + Enzyme N6-(lipoyl)lysine <=> [Dihydrolipoyllysine-residue succinyltransferase] S-succinyldihydrolipoyllysine + CO2 (R01700, EC 1.2.4.2). Catalysed by multifunctional 2-oxoglutarate metabolism enzyme: Micau_5222.
Step 5: [Dihydrolipoyllysine-residue succinyltransferase] S-succinyldihydrolipoyllysine <=> Succinyl-CoA + Enzyme N6-(dihydrolipoyl)lysine. Succinyl-CoA + Enzyme N6-(dihydrolipoyl)lysine <=> CoA + [Dihydrolipoyllysine-residue succinyltransferase] S-succinyldihydrolipoyllysine (R02570, EC 2.3.1.61). Catalysed by multifunctional 2-oxoglutarate metabolism enzyme: Micau_5222.
Step 6: Enzyme N6-(dihydrolipoyl)lysine <=> Enzyme N6-(lipoyl)lysine. Enzyme N6-(dihydrolipoyl)lysine + NAD+ <=> Enzyme N6-(lipoyl)lysine + NADH + H+ (R07618, EC 1.8.1.4). Catalysed by dihydrolipoyl dehydrogenase: Micau_4602.
- Alternative to steps 4-5: 2-Oxoglutarate <=> Succinyl-CoA. 2 Reduced ferredoxin + Succinyl-CoA + CO2 + 2 H+ <=> 2 Oxidized ferredoxin + 2-Oxoglutarate + CoA (R01197, EC 1.2.7.11, 1.2.7.3). Catalysed by 2-oxoglutarate/2-oxoacid ferredoxin oxidoreductase subunit alpha: Micau_0652; 2-oxoglutarate/2-oxoacid ferredoxin oxidoreductase subunit beta: Micau_0651.
Step 7: Succinyl-CoA <=> Succinate. ATP + Succinate + CoA <=> ADP + Orthophosphate + Succinyl-CoA (R00405, EC 6.2.1.5). Catalysed by succinyl-CoA synthetase alpha subunit: Micau_5397; succinyl-CoA synthetase beta subunit: Micau_5398.
Step 8: Succinate <=> Fumarate. Quinone + Succinate <=> Hydroquinone + Fumarate (R02164, EC 1.3.5.1). Catalysed by succinate dehydrogenase flavoprotein subunit: Micau_5334, Micau_2153; succinate dehydrogenase iron-sulfur subunit: Micau_5335, Micau_2152; succinate dehydrogenase cytochrome b subunit: Micau_2154.
Step 9: Fumarate <=> (S)-Malate. (S)-Malate <=> Fumarate + H2O (R01082, EC 4.2.1.2). Catalysed by fumarate hydratase, class I: Micau_5816; fumarate hydratase, class II: Micau_5814.
Step 10: (S)-Malate <=> Oxaloacetate. (S)-Malate + NAD+ <=> Oxaloacetate + NADH + H+ (R00342, EC 1.1.1.37). Catalysed by malate dehydrogenase: Micau_5383.

Reaction sequence 2
Step 1: Pyruvate + Thiamin diphosphate => 2-(alpha-Hydroxyethyl)thiamine diphosphate. Pyruvate + Thiamin diphosphate <=> 2-(alpha-Hydroxyethyl)thiamine diphosphate + CO2 (R00014, EC 1.2.4.1). Catalysed by pyruvate dehydrogenase E1 component: Micau_4703, Micau_1271.
Step 2: 2-(alpha-Hydroxyethyl)thiamine diphosphate + Enzyme N6-(lipoyl)lysine <=> [Dihydrolipoyllysine-residue acetyltransferase] S-acetyldihydrolipoyllysine + Thiamin diphosphate (R03270, EC 1.2.4.1). Catalysed by pyruvate dehydrogenase E1 component: Micau_4703, Micau_1271.
Step 3: [Dihydrolipoyllysine-residue acetyltransferase] S-acetyldihydrolipoyllysine <=> Acetyl-CoA + Enzyme N6-(dihydrolipoyl)lysine. Acetyl-CoA + Enzyme N6-(dihydrolipoyl)lysine <=> CoA + [Dihydrolipoyllysine-residue acetyltransferase] S-acetyldihydrolipoyllysine (R02569, EC 2.3.1.12). Catalysed by pyruvate dehydrogenase E2 component (dihydrolipoyllysine-residue acetyltransferase): Micau_4603.
- Alternative to steps 1-3: Pyruvate => Acetyl-CoA. Pyruvate + CoA + NAD+ <=> Acetyl-CoA + CO2 + NADH + H+ (R00209, EC 1.2.1.104). Catalysed by pyruvate dehydrogenase E1 component: Micau_4703, Micau_1271; dihydrolipoyl dehydrogenase: Micau_4602; pyruvate dehydrogenase E2 component (dihydrolipoyllysine-residue acetyltransferase): Micau_4603. Alternatively: 2 Reduced ferredoxin + Acetyl-CoA + CO2 + 2 H+ <=> 2 Oxidized ferredoxin + Pyruvate + CoA (R01196, EC 1.2.7.11). Catalysed by 2-oxoglutarate/2-oxoacid ferredoxin oxidoreductase subunit alpha: Micau_0652; 2-oxoglutarate/2-oxoacid ferredoxin oxidoreductase subunit beta: Micau_0651.
Step 4: Enzyme N6-(dihydrolipoyl)lysine <=> Enzyme N6-(lipoyl)lysine. Reaction R07618 (Micau_4602), as in step 6 of reaction sequence 1.

Further reactions
- Oxaloacetate => Phosphoenolpyruvate. GTP + Oxaloacetate <=> GDP + Phosphoenolpyruvate + CO2 (R00431, EC 4.1.1.32). Catalysed by phosphoenolpyruvate carboxykinase (GTP): Micau_0854.
- Oxaloacetate => Phosphoenolpyruvate. ITP + Oxaloacetate <=> IDP + Phosphoenolpyruvate + CO2 (R00726, EC 4.1.1.32). Catalysed by phosphoenolpyruvate carboxykinase (GTP): Micau_0854.

Compounds on the reference map, across all species
Pyruvate; Acetyl-CoA; 2-Oxoglutarate; Oxaloacetate; Succinate; Thiamin diphosphate; Phosphoenolpyruvate; Succinyl-CoA; Fumarate; (S)-Malate; Citrate; Isocitrate; cis-Aconitate; 2-(alpha-Hydroxyethyl)thiamine diphosphate; Oxalosuccinate; 3-Carboxy-1-hydroxypropyl-ThPP; Enzyme N6-(lipoyl)lysine; Enzyme N6-(dihydrolipoyl)lysine; [Dihydrolipoyllysine-residue succinyltransferase] S-succinyldihydrolipoyllysine; [Dihydrolipoyllysine-residue acetyltransferase] S-acetyldihydrolipoyllysine

This pathway is Citrate cycle (TCA cycle) - Micromonospora aurantiaca.
KEGG pathway mau00020
Class: Metabolism > Carbohydrate metabolism

The citrate cycle (TCA cycle, Krebs cycle) is an important aerobic pathway for the final steps of the oxidation of carbohydrates and fatty acids. The cycle starts with acetyl-CoA, the activated form of acetate, derived from glycolysis and pyruvate oxidation for carbohydrates and from beta oxidation of fatty acids. The two-carbon acetyl group in acetyl-CoA is transferred to the four-carbon compound of oxaloacetate to form the six-carbon compound of citrate. In a series of reactions two carbons in citrate are oxidized to CO2 and the reaction pathway supplies NADH for use in the oxidative phosphorylation and other metabolic processes. The pathway also supplies important precursor metabolites including 2-oxoglutarate. At the end of the cycle the remaining four-carbon part is transformed back to oxaloacetate. According to the genome sequence data, many organisms seem to lack genes for the full cycle, but contain genes for specific segments.

Modules complete in this genome
- Citrate cycle, first carbon oxidation, oxaloacetate => 2-oxoglutarate (M00010)
- Citrate cycle, second carbon oxidation, 2-oxoglutarate => oxaloacetate (M00011)
- Gluconeogenesis, oxaloacetate => fructose-6P (M00003)
- Citrate cycle (TCA cycle, Krebs cycle) (M00009)
- Pyruvate oxidation, pyruvate => acetyl-CoA (M00307)

Related pathways
- Glycolysis / Gluconeogenesis; Ascorbate and aldarate metabolism; Fatty acid biosynthesis; Fatty acid degradation; Oxidative phosphorylation; Arginine biosynthesis; Alanine, aspartate and glutamate metabolism; Valine, leucine and isoleucine degradation; Tyrosine metabolism; D-Amino acid metabolism; Glyoxylate and dicarboxylate metabolism
